L-phenylalanine degradation in Actinomadura physcomitrii

Class: Amino-acid degradation. Proteins placed by automatic annotation (unreviewed entries).

Other members. Genes: fahA (F8568_002100, A0A6I4M4V6), fahA (F8568_042905, A0A6I4MWD3)
